Organism: Oceanospirillum sediminis. Proteins placed by automatic annotation (unreviewed entries).

Member: glycine hydroxymethyltransferase (EC 2.1.2.1). Genes: glyA (H4O21_00305, A0A839IJF7), glyA (H4O21_16435, A0A839ITB6), glyA (H4O21_15035, A0A839ITV7)
  (6R)-5,10-methylene-5,6,7,8-tetrahydrofolate + glycine + H2O = (6S)-5,6,7,8-tetrahydrofolate + L-serine [RHEA:15481]
Member: methylenetetrahydrofolate dehydrogenase (NADP(+)) (EC 1.5.1.5); methenyltetrahydrofolate cyclohydrolase (EC 3.5.4.9). Genes: folD (H4O21_05035, A0A839IM51), folD (H4O21_16415, A0A839IUT4)
  (6R)-5,10-methylene-5,6,7,8-tetrahydrofolate + NADP(+) = (6R)-5,10-methenyltetrahydrofolate + NADPH [RHEA:22812]
  (6R)-5,10-methenyltetrahydrofolate + H2O = (6R)-10-formyltetrahydrofolate + H(+) [RHEA:23700]
Member: methenyltetrahydrofolate cyclohydrolase (EC 3.5.4.9); methylenetetrahydrofolate dehydrogenase (NADP(+)) (EC 1.5.1.5). Genes: folD (H4O21_21865, A0A839IUY7)
  (6R)-5,10-methenyltetrahydrofolate + H2O = (6R)-10-formyltetrahydrofolate + H(+) [RHEA:23700]
  (6R)-5,10-methylene-5,6,7,8-tetrahydrofolate + NADP(+) = (6R)-5,10-methenyltetrahydrofolate + NADPH [RHEA:22812]

Pathway: tetrahydrofolate interconversion (one-carbon metabolism) in Oceanospirillum sediminis.
